MapMan bin: Solute transport > channels > anion channel (SLAC)
Species: Pisum sativum
Database: MapMan bin assignment (PLAZA 5.0)
Identifier: 24.3.10
Parent bin: Solute transport > channels

Genes assigned to this bin (6):
- Psat0s2061g0080
- Psat4g027160
- Psat7g203400
- Psat4g005800
- Psat0s645g0120
- Psat5g014040
